Pentose and glucuronate interconversion in Allomesorhizobium camelthorni

Class: Carbohydrate metabolism. Proteins placed by automatic annotation (unreviewed entries).

Member: mannonate dehydratase (EC 4.2.1.8). Genes: uxuA (G6N73_04075, A0A6G4W738)
  D-mannonate = 2-dehydro-3-deoxy-D-gluconate + H2O [RHEA:20097]
Member: glucuronate isomerase (EC 5.3.1.12). Genes: uxaC (G6N73_04085, A0A6G4W7Z4)
  aldehydo-D-galacturonate = keto-D-tagaturonate [RHEA:27702]
  D-glucuronate = D-fructuronate [RHEA:13049]
